A KEGG organism pathway
Organism: Methylocystis iwaonis (Prokaryotes > Bacteria > Alphaproteobacteria > Methylocystis)
Projected from a reference pathway through KEGG orthologs, so not all of it need apply to this organism.

## Reaction sequence 1
Step 1: Acetyl-CoA <=> Acetyl phosphate. Acetyl-CoA + Orthophosphate <=> CoA + Acetyl phosphate (R00230, EC 2.3.1.8). Catalysed by phosphate acetyltransferase: SS37A_09500.
Step 2: Acetyl phosphate <=> Acetate. ATP + Acetate <=> ADP + Acetyl phosphate (R00315, EC 2.7.2.1). Catalysed by acetate kinase: ackA (SS37A_10420).

## Further reactions
* L-Glutamate => 2-Oxoglutarate. L-Glutamate + NAD+ + H2O <=> 2-Oxoglutarate + Ammonia + NADH + H+ (R00243, EC 1.4.1.2). Catalysed by glutamate dehydrogenase: SS37A_16000.
* L-Alanine <=> Pyruvate. L-Alanine + NAD+ + H2O <=> Pyruvate + Ammonia + NADH + H+ (R00396, EC 1.4.1.1). Catalysed by alanine dehydrogenase: SS37A_10170.

Name of this pathway: Taurine and hypotaurine metabolism - Methylocystis iwaonis
KEGG pathway miwa00430
Class: Metabolism > Metabolism of other amino acids

## Modules complete in this genome
* Phosphate acetyltransferase-acetate kinase pathway, acetyl-CoA => acetate (M00579)
